Organism: Amborella trichopoda
Source: AmborellaCyc enzyme list, placed on PMN pathways by enzyme name (computationally predicted pathway/genome database)

Reactions in order:
1. geranyl diphosphate + 7 3-methylbut-3-en-1-yl diphosphate => all-trans-nonaprenyl diphosphate + 7 diphosphate (EC 2.5.1.84)
   enzyme: solanesyl diphosphate synthase, encoded by V1.0_SCAFFOLD00086.58

Genes (1): V1.0_SCAFFOLD00086.58

This is the pathway nonaprenyl diphosphate biosynthesis I

Identifier: PWY-5805
Synonyms: solanesyl diphosphate biosynthesis; solanesyl pyrophosphate biosynthesis
Pathway class: All-trans Polyprenyl Diphosphate Biosynthesis
Part of: superpathway of plastoquinol biosynthesis
Linked pathways: all-trans-nonaprenyl diphosphate -> demethylmenaquinol-9 biosynthesis; all-trans-nonaprenyl diphosphate -> demethylmenaquinol-9 biosynthesis
Evidence in the reference record: experimental

Summary (from the reference record of this pathway):
Summary from MetaCyc: Isoprenoids are among the most diverse and widely distributed natural compounds. They include both essential products (sterols, quinones, prenylated proteins, chlorophylls) and secondary metabolites (plant terpenoids and hormones) [PMID 15024605]. In this pathway geranyl diphosphate and multiple units of isopentenyl diphosphate (IPP) undergo a series of polymerizations to form a polyisoprenoid chain of nine units, known as all-trans-nonaprenyl diphosphate or solanesyl diphosphate. The sequential addition of isoprenyl units to geranyl diphosphate is performed by polyprenyl diphosphate synthase enzymes such as the Rhodobacter capsulatus enzyme solanesyl diphosphate synthase. Isoprenoid units are added to a maximal length that is determined by the specific enzyme. Most organisms generate polyprenyl chains of predominantly one length. Once completed, the polyprenyl chain is incorporated into other molecules, such as quinones. On the other hand, the enzyme that attaches the polyprenyl chain to the quinone precursor molecule does not have a preference towards a particular length. Thus, the length of the polyprenyl chain in the mature quinone molecule is determined by the predominant polyprenyl diphosphate synthase enzyme of the organism. Quinones with nine isoprenyl units in the side chains are very common. They are the predominant form of plastoquinones, found in green plants and cyanobacteria, and are the major quinones in some large Gram-negative and Gram-positive genera, including the Pseudomonads and the Streptococci. For a review detailing the distribution of polyprenyl chain length in different bacteria, see [PMID 7022156]. Nine-isoprenyl quinones are also found in many animals, including the rat.
